EMBL GEMs Sulfitobacter noctilucae NB 68: Tyrosine, Tryptophan, and Phenylalanine Metabolism
Organism: Sulfitobacter noctilucae NB 68
19 reactions and 27 genes.
The model file names no subsystems; reactions are grouped by the subsystem or pathway that their identifiers have in BiGG, VMH, KEGG or MetaCyc, so a group may be only a fragment of its pathway.

- D-Erythrose 4-phosphate + H2O + Phosphoenolpyruvate -> 2-Dehydro-3-deoxy-D-arabino-heptonate 7-phosphate + Phosphate in the cytosol. 3-deoxy-D-arabino-heptulosonate 7-phosphate synthetase (EC 2.5.1.54), encoded by WP_025053003.1.
- 2-Dehydro-3-deoxy-D-arabino-heptonate 7-phosphate -> 3-Dehydroquinate + Phosphate in the cytosol. 3-dehydroquinate synthase (EC 4.2.3.4), encoded by WP_025052829.1 or WP_052862629.1.
- 3-Dehydroquinate -> 3-Dehydroshikimate + H2O in the cytosol. 3-dehydroquinate dehydratase, irreversible (EC 4.2.1.10), encoded by WP_025053053.1.
- 3-Dehydroshikimate + H+ + NADPH <-> NADP+ + Shikimate in the cytosol. Shikimate dehydrogenase (EC 1.1.1.282), encoded by WP_025051808.1.
- ATP + Shikimate -> ADP + H+ + Shikimate 5-phosphate in the cytosol. Shikimate kinase (EC 2.7.1.71), encoded by WP_025052828.1 or WP_052862629.1.
- Phosphoenolpyruvate + Shikimate 5-phosphate <-> 5-O-(1-Carboxyvinyl)-3-phosphoshikimate + Phosphate in the cytosol. 3-phosphoshikimate 1-carboxyvinyltransferase (EC 2.5.1.19), encoded by WP_025050799.1.
- 5-O-(1-Carboxyvinyl)-3-phosphoshikimate -> Chorismate + Phosphate in the cytosol. Chorismate synthase (EC 4.2.3.5), encoded by WP_025051660.1.
- Chorismate + L-Glutamine -> Anthranilate + L-Glutamate + H+ + Pyruvate in the cytosol. Anthranilate synthase (EC 4.1.3.27), encoded by WP_025053215.1 and WP_025053219.1.
- Anthranilate + 5-Phospho-alpha-D-ribose 1-diphosphate -> Diphosphate + N-(5-Phospho-D-ribosyl)anthranilate in the cytosol. Anthranilate phosphoribosyltransferase (EC 2.4.2.18), encoded by WP_025053220.1.
- N-(5-Phospho-D-ribosyl)anthranilate -> 1-(2-Carboxyphenylamino)-1-deoxy-D-ribulose 5-phosphate in the cytosol. Phosphoribosylanthranilate isomerase (irreversible) (EC 5.3.1.24), encoded by WP_025050806.1.
- 1-(2-Carboxyphenylamino)-1-deoxy-D-ribulose 5-phosphate + H+ -> C'-(3-Indolyl)-glycerol 3-phosphate + CO2 + H2O in the cytosol. Indole-3-glycerol-phosphate synthase (EC 4.1.1.48), encoded by WP_025053222.1.
- C'-(3-Indolyl)-glycerol 3-phosphate + L-Serine -> Glyceraldehyde 3-phosphate + H2O + L-Tryptophan in the cytosol. Tryptophan synthase (indoleglycerol phosphate) (EC 4.2.1.20), encoded by WP_025052172.1 and WP_025052182.1.
- C'-(3-Indolyl)-glycerol 3-phosphate -> Glyceraldehyde 3-phosphate + Indole in the cytosol. Tryptophan synthase (indoleglycerol phosphate) (EC 4.2.1.20), encoded by WP_025052182.1.
- Indole + L-Serine -> H2O + L-Tryptophan in the cytosol. Tryptophan synthase (indole) (EC 4.2.1.20), encoded by WP_025052172.1.
- 2-Oxoglutarate + L-Phenylalanine <-> L-Glutamate + Phenylpyruvate in the cytosol. Phenylalanine transaminase (EC 2.6.1.9), encoded by WP_025050650.1 or WP_025051499.1 or WP_025051548.1 or WP_025051665.1 or WP_025052073.1 or WP_025052076.1 or WP_025052162.1 or WP_025052291.1 or WP_025053213.1 or WP_025053554.1.
- 2-Oxoglutarate + L-Tyrosine <-> 3-(4-Hydroxyphenyl)pyruvate + L-Glutamate in the cytosol. Tyrosine transaminase (EC 2.6.1.1, 2.6.1.5, 2.6.1.57), encoded by WP_025050650.1 or WP_025051548.1 or WP_025052073.1 or WP_025052076.1 or WP_025052291.1 or WP_025053213.1 or WP_025053554.1.
- Chorismate -> Prephenate in the cytosol. Chorismate mutase (EC 5.4.99.5), no gene assigned.
- NAD+ + Prephenate -> 3-(4-Hydroxyphenyl)pyruvate + CO2 + NADH in the cytosol. Prephenate dehydrogenase (EC 1.3.1.12), encoded by WP_025050651.1 or WP_025050799.1.
- H+ + Prephenate -> CO2 + H2O + Phenylpyruvate in the cytosol. Prephenate dehydratase (EC 4.2.1.91), encoded by WP_025051432.1.

Genes: WP_025053220.1, WP_025053215.1, WP_025053219.1, WP_025051660.1, WP_025053003.1, WP_025052829.1, WP_052862629.1, WP_025053053.1, WP_025053222.1, WP_025050650.1, WP_025051499.1, WP_025051548.1, WP_025051665.1, WP_025052073.1, WP_025052076.1, WP_025052162.1, WP_025052291.1, WP_025053213.1, WP_025053554.1, WP_025050651.1, WP_025050799.1, WP_025051432.1, WP_025050806.1, WP_025051808.1, WP_025052828.1, WP_025052172.1, WP_025052182.1